PpGpp biosynthesis in Photorhabdus hindustanensis

Class: Purine metabolism. Proteins placed by automatic annotation (unreviewed entries).

Sub-pathway: ppGpp from GDP
Step 1 of 1: guanosine-3',5'-bis(diphosphate) 3'-diphosphatase (EC 3.1.7.2). Genes: C6H66_19940 (A0A2S8PWB0)
  guanosine 3',5'-bis(diphosphate) + H2O = GDP + diphosphate + H(+) [RHEA:14253]

Sub-pathway: ppGpp from GTP
Step 2 of 2: guanosine-5'-triphosphate,3'-diphosphate diphosphatase (EC 3.6.1.40). Genes: gppA (C6H66_04640, A0A2S8Q6Q6)
  guanosine 3'-diphosphate 5'-triphosphate + H2O = guanosine 3',5'-bis(diphosphate) + phosphate + H(+) [RHEA:13073]
